Selenocysteinyl-tRNA(Sec) biosynthesis in Tranquillimonas alkanivorans

Class: Aminoacyl-tRNA biosynthesis. Proteins placed by automatic annotation (unreviewed entries).

Sub-pathway: L-seryl-tRNA(Sec) from L-serine and tRNA(Sec)
Step 1 of 1: serine--tRNA ligase (EC 6.1.1.11). Genes: serS (SAMN04488047_10453, A0A1I5NSB7)
  tRNA(Sec) + L-serine + ATP = L-seryl-tRNA(Sec) + AMP + diphosphate + H(+) [RHEA:42580]
  tRNA(Ser) + L-serine + ATP = L-seryl-tRNA(Ser) + AMP + diphosphate + H(+) [RHEA:12292]
